Glycosylphosphatidylinositol-anchor biosynthesis in Fistulifera solaris

Class: Glycolipid biosynthesis. Proteins placed by automatic annotation (unreviewed entries).

Other members. Genes: FisN_21Lh008 (A0A1Z5JBA8), FisN_1Hh275 (A0A1Z5JEM7), FisN_8Lh326 (A0A1Z5JMZ0), FisN_1Hh685 (A0A1Z5JN94), FisN_7Lh215 (A0A1Z5JRA7), FisN_18Lu188 (A0A1Z5JU42), FisN_1Lh586 (A0A1Z5K0W5), FisN_1Lh685 (A0A1Z5K124), FisN_7Hh215 (A0A1Z5K3S1), FisN_1Lh275 (A0A1Z5K4A4), FisN_21Hh008 (A0A1Z5KAT0), FisN_8Hh326 (A0A1Z5KI63), FisN_13Lh159 (A0A1Z5KMC5), FisN_1Hh586 (A0A1Z5KQN0), FisN_38Hh021 (A0A1Z5KQV1)
